EMBL GEMs Altibacter lentus JL2010: Sterol Biosynthesis
Organism: Altibacter lentus JL2010
3 reactions and 1 gene.
The model file names no subsystems; reactions are grouped by the subsystem or pathway that their identifiers have in BiGG, VMH, KEGG or MetaCyc, so a group may be only a fragment of its pathway.

- CTP + R Mevalonate -> CDP + H+ + R 5 Phosphomevalonate in the cytosol. Mevalonate kinase  ctp (EC 2.7.1.36), no gene assigned.
- ATP + R 5 Phosphomevalonate -> ADP + R 5 Diphosphomevalonate in the cytosol. Phosphomevalonate kinase (EC 2.7.4.2), no gene assigned.
- ATP + R 5 Diphosphomevalonate -> ADP + CO2 + Isopentenyl diphosphate + Phosphate in the cytosol. Diphosphomevalonate decarboxylase (EC 4.1.1.33), encoded by WP_034260756.1.